Organism: Tarenaya hassleriana
Source: MapMan bin assignment (PLAZA 5.0)

Genes assigned to this bin (1):
- THA.LOC104818045

MapMan bin: DNA damage response > photoreactivation > 6-4-type photolyase (UVR3)
Identifier: 14.9.1
Parent bin: DNA damage response > photoreactivation
